Cysteine and methionine metabolism - Bicyclus anynana (squinting bush brown)
KEGG pathway bany00270
Organism: Bicyclus anynana (squinting bush brown) (Eukaryotes > Animals > Insects > Lepidoptera)
Genes are placed on KEGG's reference pathway by orthology. The organism may not use every step.
Class: Metabolism > Amino acid metabolism

Cysteine and methionine are sulfur-containing amino acids. Cysteine is synthesized from serine through different pathways in different organism groups. In bacteria and plants, cysteine is converted from serine (via acetylserine) by transfer of hydrogen sulfide. In animals, methionine-derived homocysteine is used as sulfur source and its condensation product with serine (cystathionine) is converted to cysteine. Cysteine is metabolized to pyruvate in multiple routes. Methionine is an essential amino acid, which animals cannot synthesize. In bacteria and plants, methionine is synthesized from aspartate. S-Adenosylmethionine (SAM), synthesized from methionine and ATP, is a methyl group donor in many important transfer reactions including DNA methylation for regulation of gene expression. SAM may also be used to regenerate methionine in the methionine salvage pathway.

Methionine degradation (module M00035, complete in this genome):
Step 1: L-Methionine => S-Adenosyl-L-methionine. Orthophosphate + Diphosphate + S-Adenosyl-L-methionine <=> ATP + L-Methionine + H2O (R00177, EC 2.5.1.6). Catalysed by S-adenosylmethionine synthetase: Sam-S (112055195).
Step 2: S-Adenosyl-L-methionine => S-Adenosyl-L-homocysteine. S-Adenosyl-L-methionine + DNA cytosine <=> S-Adenosyl-L-homocysteine + 5-Methylcytosine in DNA (R04858, EC 2.1.1.37). Catalysed by DNA (cytosine-5)-methyltransferase 1: Dnmt1 (112043560), 112047809.
Step 3: S-Adenosyl-L-homocysteine => L-Homocysteine. S-Adenosyl-L-homocysteine + H2O <=> Adenosine + L-Homocysteine (R00192, EC 3.13.2.1). Catalysed by adenosylhomocysteinase: Ahcy (112047487), AhcyL1 (112052334).
Step 4: L-Serine + L-Homocysteine => L-Cystathionine. L-Serine + L-Homocysteine <=> L-Cystathionine + H2O (R01290, EC 4.2.1.22). Catalysed by cystathionine beta-synthase: 112044302.

Methionine salvage pathway (module M00034, partly present):
Step 1: L-Methionine => S-Adenosyl-L-methionine. Reaction R00177 (Sam-S), as in step 1 of module M00035.
Step 2: S-Adenosyl-L-methionine => S-Adenosylmethioninamine. S-Adenosyl-L-methionine + H+ <=> S-Adenosylmethioninamine + CO2 (R00178, EC 4.1.1.50). Catalysed by S-adenosylmethionine decarboxylase: SamDC (112049231).
Step 3: S-Adenosylmethioninamine => 5'-Methylthioadenosine. S-Adenosylmethioninamine + Putrescine <=> 5'-Methylthioadenosine + Spermidine (R01920, EC 2.5.1.16). Catalysed by spermidine synthase: SpdS (112049574).
Step 4: 5'-Methylthioadenosine => 5-Methylthio-D-ribose. Reaction R01401. No gene is listed for this step.
Step 5: 5-Methylthio-D-ribose => S-Methyl-5-thio-D-ribose 1-phosphate. Reaction R04143. No gene is listed for this step.
* Alternative to steps 4-5: 5'-Methylthioadenosine => S-Methyl-5-thio-D-ribose 1-phosphate. 5'-Methylthioadenosine + Orthophosphate <=> Adenine + S-Methyl-5-thio-D-ribose 1-phosphate (R01402, EC 2.4.2.28). Catalysed by 5'-methylthioadenosine phosphorylase: Mtap (112046856).
Step 6: S-Methyl-5-thio-D-ribose 1-phosphate <=> S-Methyl-5-thio-D-ribulose 1-phosphate (R04420, EC 5.3.1.23). Catalysed by methylthioribose-1-phosphate isomerase: 112052850.
Step 7: S-Methyl-5-thio-D-ribulose 1-phosphate => 2,3-Diketo-5-methylthiopentyl-1-phosphate. S-Methyl-5-thio-D-ribulose 1-phosphate <=> 2,3-Diketo-5-methylthiopentyl-1-phosphate + H2O (R07392, EC 4.2.1.109). Catalysed by methylthioribulose-1-phosphate dehydratase: 112058077.
Step 8: 2,3-Diketo-5-methylthiopentyl-1-phosphate => 2-Hydroxy-3-keto-5-methylthiopentenyl-1-phosphate. Reaction R07393. No gene is listed for this step.
Step 9: 2-Hydroxy-3-keto-5-methylthiopentenyl-1-phosphate => 1,2-Dihydroxy-5-(methylthio)pent-1-en-3-one. Reaction R07394. No gene is listed for this step.
Step 10: 1,2-Dihydroxy-5-(methylthio)pent-1-en-3-one => 4-Methylthio-2-oxobutanoic acid. 1,2-Dihydroxy-5-(methylthio)pent-1-en-3-one + Oxygen <=> 4-Methylthio-2-oxobutanoic acid + Formate (R07364, EC 1.13.11.54). Catalysed by 1,2-dihydroxy-3-keto-5-methylthiopentene dioxygenase: Adi1 (112054486).
Step 11: 4-Methylthio-2-oxobutanoic acid => L-Methionine. 4-Methylthio-2-oxobutanoic acid + L-Glutamate <=> L-Methionine + 2-Oxoglutarate (R07396, EC 2.6.1.5). Catalysed by tyrosine aminotransferase: Tat (112048668).

Further reactions:
* L-Cystathionine => L-Homocysteine. L-Cystathionine + H2O <=> L-Homocysteine + Ammonia + Pyruvate (R01286, EC 4.4.1.13). Catalysed by kynurenine---oxoglutarate transaminase / cysteine-S-conjugate beta-lyase / glutamine---phenylpyruvate transaminase: Kyat (112053503).
* L-Cystathionine <=> L-Cysteine. L-Cystathionine + H2O <=> L-Cysteine + Ammonia + 2-Oxobutanoate (R01001, EC 4.4.1.1). Catalysed by cystathionine gamma-lyase: 112052093, 112052100.
* O-Acetyl-L-serine + Hydrogen sulfide => L-Cysteine. O-Acetyl-L-serine + Hydrogen sulfide <=> L-Cysteine + Acetate (R00897, EC 2.5.1.47). Catalysed by cysteine synthase: 112044709, 112044710.
* S-Adenosyl-L-methionine => S-Adenosyl-L-homocysteine. S-Adenosyl-L-methionine + Glycine <=> S-Adenosyl-L-homocysteine + Sarcosine (R00367, EC 2.1.1.20). Catalysed by glycine N-methyltransferase: 112050222.
* S-Adenosylmethioninamine => 5'-Methylthioadenosine. S-Adenosylmethioninamine + Spermidine <=> 5'-Methylthioadenosine + Spermine (R02869, EC 2.5.1.22). Catalysed by spermine synthase: Sms (112047403).
* 1,2-Dihydroxy-5-(methylthio)pent-1-en-3-one => 3-(Methylthio)propanoate. 1,2-Dihydroxy-5-(methylthio)pent-1-en-3-one + Oxygen <=> 3-(Methylthio)propanoate + Formate + CO (R07363, EC 1.13.11.53). Catalysed by 1,2-dihydroxy-3-keto-5-methylthiopentene dioxygenase: Adi1.
* L-Homocysteine => L-Methionine. S-Methyl-L-methionine + L-Homocysteine <=> 2 L-Methionine (R11063, EC 2.1.1.10). Catalysed by homocysteine S-methyltransferase: 112049384.
* 2-Oxobutanoate <=> (S)-2-Aminobutanoate. (S)-2-Aminobutanoate + 2-Oxoglutarate <=> 2-Oxobutanoate + L-Glutamate (R10991, EC 2.6.1.42). Catalysed by branched-chain amino acid aminotransferase: Bcat (112053515).
* (S)-2-Aminobutanoate => gamma-L-Glutamyl-L-2-aminobutyrate. ATP + L-Glutamate + (S)-2-Aminobutanoate <=> ADP + Orthophosphate + gamma-L-Glutamyl-L-2-aminobutyrate (R10993, EC 6.3.2.2). Catalysed by glutamate---cysteine ligase catalytic subunit: Gclc (112057682); glutamate---cysteine ligase regulatory subunit: Gclm (112057046).
* gamma-L-Glutamyl-L-2-aminobutyrate => Ophthalmate. ATP + gamma-L-Glutamyl-L-2-aminobutyrate + Glycine <=> ADP + Orthophosphate + Ophthalmate (R10994, EC 6.3.2.3). Catalysed by glutathione synthase: 112054606.
* 2-Oxobutanoate <=> (S)-2-Aminobutanoate. L-Alanine + 2-Oxobutanoate <=> Pyruvate + (S)-2-Aminobutanoate (R10992, EC 2.6.1.44). Catalysed by alanine-glyoxylate transaminase / (R)-3-amino-2-methylpropionate-pyruvate transaminase: 112046799.
* L-Cysteine <=> Pyruvate. L-Cysteine + H2O <=> Hydrogen sulfide + Pyruvate + Ammonia (R00782, EC 4.4.1.1, 4.4.1.13). Catalysed by kynurenine---oxoglutarate transaminase / cysteine-S-conjugate beta-lyase / glutamine---phenylpyruvate transaminase: Kyat; cystathionine gamma-lyase: 112052093, 112052100.
* L-Cysteine => 3-Sulfino-L-alanine. L-Cysteine + Oxygen <=> 3-Sulfino-L-alanine (R00893, EC 1.13.11.20). Catalysed by cysteine dioxygenase: 112054455.
* 3-Sulfino-L-alanine => 3-Sulfinylpyruvate. 3-Sulfino-L-alanine + 2-Oxoglutarate <=> 3-Sulfinylpyruvate + L-Glutamate (R02619, EC 2.6.1.1). Catalysed by aspartate aminotransferase, cytoplasmic: Got1 (112058408); aspartate aminotransferase, mitochondrial: Got2 (112054895).
* Mercaptopyruvate => 3-Mercaptolactate. 3-Mercaptolactate + NAD+ <=> Mercaptopyruvate + NADH + H+ (R03104, EC 1.1.1.27). Catalysed by L-lactate dehydrogenase: Ldh (112050446).
* L-Cysteine <=> Mercaptopyruvate. L-Cysteine + 2-Oxoglutarate <=> Mercaptopyruvate + Glutamate (R00896, EC 2.6.1.1). Catalysed by aspartate aminotransferase, cytoplasmic: Got1; aspartate aminotransferase, mitochondrial: Got2.
* L-Cysteate <=> 3-Sulfopyruvate. L-Cysteate + 2-Oxoglutarate <=> 3-Sulfopyruvate + L-Glutamate (R02433, EC 2.6.1.1). Catalysed by aspartate aminotransferase, cytoplasmic: Got1; aspartate aminotransferase, mitochondrial: Got2.
* L-Cystine => Thiocysteine. L-Cystine + H2O <=> Pyruvate + Ammonia + Thiocysteine (R02408, EC 4.4.1.1, 4.4.1.13). Catalysed by kynurenine---oxoglutarate transaminase / cysteine-S-conjugate beta-lyase / glutamine---phenylpyruvate transaminase: Kyat; cystathionine gamma-lyase: 112052093, 112052100.
* O-Phospho-L-serine <=> 3-Phosphonooxypyruvate. O-Phospho-L-serine + 2-Oxoglutarate <=> 3-Phosphonooxypyruvate + L-Glutamate (R04173, EC 2.6.1.52). Catalysed by phosphoserine aminotransferase: Psat1 (112049764), 112049766.
* 3-Phosphonooxypyruvate <=> 3-Phospho-D-glycerate. 3-Phospho-D-glycerate + NAD+ <=> 3-Phosphonooxypyruvate + NADH + H+ (R01513, EC 1.1.1.95). Catalysed by D-3-phosphoglycerate dehydrogenase / 2-oxoglutarate reductase: 112048346.
* O-Phospho-L-serine => L-Cysteine. O-Phospho-L-serine + Hydrogen sulfide <=> L-Cysteine + Orthophosphate (R07274, EC 2.5.1.47). Catalysed by cysteine synthase: 112044709, 112044710.
* (2R)-3-Sulfolactate <=> 3-Sulfopyruvate. (2R)-3-Sulfolactate + NAD+ <=> 3-Sulfopyruvate + NADH + H+ (R07136, EC 1.1.1.37). Catalysed by malate dehydrogenase: Mdh1 (112044575); malate dehydrogenase: 112043590, Mdh2 (112045905), 112048982, 112050325, 112051891.

Modules complete in this genome:
* Methionine degradation (M00035)
* Cysteine biosynthesis, homocysteine + serine => cysteine (M00338)
